Novobiocin biosynthesis - Leptospira weilii
KEGG pathway lwl00401
Organism: Leptospira weilii (Prokaryotes > Bacteria > Spirochaetota > Leptospira)
Projected from a reference pathway through KEGG orthologs, so not all of it need apply to this organism.
Class: Metabolism > Biosynthesis of other secondary metabolites

Reactions
L-Tyrosine <=> 3-(4-Hydroxyphenyl)pyruvate. L-Tyrosine + 2-Oxoglutarate <=> 3-(4-Hydroxyphenyl)pyruvate + L-Glutamate (R00734, EC 2.6.1.1, 2.6.1.9). Catalysed by aspartate aminotransferase: FHG68_09415; histidinol-phosphate aminotransferase: FHG68_14180.
Prephenate => 3-(4-Hydroxyphenyl)pyruvate. Prephenate + NAD+ <=> 3-(4-Hydroxyphenyl)pyruvate + CO2 + NADH + H+ (R01728, EC 1.3.1.12). Catalysed by prephenate dehydrogenase: FHG68_13445.
